Adenosylcobalamin biosynthesis in Kribbella steppae

Class: Cofactor biosynthesis. Proteins placed by automatic annotation (unreviewed entries).

Sub-pathway: cob(II)yrinate a,c-diamide from precorrin-2 (aerobic route)
Step 9 of 10: hydrogenobyrinic acid a,c-diamide synthase (glutamine-hydrolyzing) (EC 6.3.5.9). Genes: cobB (EV652_109105, A0A4R2H8F0)
  hydrogenobyrinate + 2 L-glutamine + 2 ATP + 2 H2O = hydrogenobyrinate a,c-diamide + 2 L-glutamate + 2 ADP + 2 phosphate + 2 H(+) [RHEA:12544]

Sub-pathway: adenosylcobalamin from cob(II)yrinate a,c-diamide
Step 2 of 7: corrinoid adenosyltransferase (EC 2.5.1.17). Genes: EV652_11577 (A0A4R2H2U7)
  2 cob(II)yrinate a,c diamide + reduced [electron-transfer flavoprotein] + 2 ATP = 2 adenosylcob(III)yrinate a,c-diamide + 2 triphosphate + oxidized [electron-transfer flavoprotein] + 3 H(+) [RHEA:11528]
  2 cob(II)alamin + reduced [electron-transfer flavoprotein] + 2 ATP = 2 adenosylcob(III)alamin + 2 triphosphate + oxidized [electron-transfer flavoprotein] + 3 H(+) [RHEA:28671]
Step 5 of 7: adenosylcobinamide-phosphate guanylyltransferase (EC 2.7.7.62); adenosylcobinamide kinase (EC 2.7.1.156). Genes: EV652_101260 (A0A4V2S162)
  adenosylcob(III)inamide phosphate + GTP + H(+) = adenosylcob(III)inamide-GDP + diphosphate [RHEA:22712]
  adenosylcob(III)inamide + GTP = adenosylcob(III)inamide phosphate + GDP + H(+) [RHEA:15765]
  adenosylcob(III)inamide + ATP = adenosylcob(III)inamide phosphate + ADP + H(+) [RHEA:15769]
Step 7 of 7: adenosylcobinamide-GDP ribazoletransferase (EC 2.7.8.26). Genes: cobS (EV652_101262, A0A4R2HVG9)
  alpha-ribazole + adenosylcob(III)inamide-GDP = adenosylcob(III)alamin + GMP + H(+) [RHEA:16049]
  alpha-ribazole 5'-phosphate + adenosylcob(III)inamide-GDP = adenosylcob(III)alamin 5'-phosphate + GMP + H(+) [RHEA:23560]

Not placed at a step:
Other members. Genes: cobQ (EV652_116160, A0A4R2H0Y1), EV652_115193 (A0A4R2H1R3), EV652_115192 (A0A4R2H1R6), cobD (EV652_109118, A0A4R2H910), EV652_10282 (A0A4R2HSC3), EV652_10284 (A0A4R2HSP6), EV652_10283 (A0A4R2HTW7)
